Pathway: alpha-Linolenic acid metabolism - Miscanthus floridulus
KEGG pathway mflo00592
Organism: Miscanthus floridulus (Eukaryotes > Plants > Monocots > Grass family)
Genes are placed on KEGG's reference pathway by orthology. The organism may not use every step.
Class: Metabolism > Lipid metabolism

Jasmonic acid biosynthesis (module M00113, complete in this genome)
(1) (9Z,12Z,15Z)-Octadecatrienoic acid => 13(S)-HPOT. (9Z,12Z,15Z)-Octadecatrienoic acid + Oxygen <=> 13(S)-HPOT (R07869, EC 1.13.11.12). Catalysed by lipoxygenase: 136466784, 136475962, 136490634, 136495471, 136501290, 136506442, 136508214, 136551856.
(2) 13(S)-HPOT => (9Z,15Z)-(13S)-12,13-Epoxyoctadeca-9,11,15-trienoic acid. 13(S)-HPOT <=> (9Z,15Z)-(13S)-12,13-Epoxyoctadeca-9,11,15-trienoic acid + H2O (R07863, EC 4.2.1.92). Catalysed by hydroperoxide dehydratase: 136463038, 136463039, 136471388, 136476936, 136477427, 136503544, 136503763, 136533849, 136535210, 136537962, 136538018.
(3) (9Z,15Z)-(13S)-12,13-Epoxyoctadeca-9,11,15-trienoic acid <=> (9S,13S,15Z)-12-Oxophyto-10,15-dienoate (R03402, EC 5.3.99.6). Catalysed by allene oxide cyclase: 136493996, 136539586.
(4) (9S,13S,15Z)-12-Oxophyto-10,15-dienoate => (9S,13S,15Z)-12-Oxo-10,11-dihydrophyto-15-enoate. (9S,13S,15Z)-12-Oxo-10,11-dihydrophyto-15-enoate + NADP+ <=> (9S,13S,15Z)-12-Oxophyto-10,15-dienoate + NADPH + H+ (R03401, EC 1.3.1.42). Catalysed by 12-oxophytodienoic acid reductase: 136473128, 136477451, 136477520, 136493057, 136495359, 136495401, 136497069, 136497871, 136499200, 136512369, 136513038, 136513282, 136520514, 136520706, 136520764, 136521028, 136521145, 136521167, 136521363, 136521385, 136521431, 136527344, 136527392, 136527586, 136527672, 136527796, 136528083, 136528994, 136529894, 136532334, 136534903, 136534940.
(5) (9S,13S,15Z)-12-Oxo-10,11-dihydrophyto-15-enoate => OPC8-CoA. ATP + (9S,13S,15Z)-12-Oxo-10,11-dihydrophyto-15-enoate + CoA <=> AMP + Diphosphate + OPC8-CoA (R07887, EC 6.2.1.-). Catalysed by OPC-8:0 CoA ligase 1: 136535725.
(6) OPC8-CoA => trans-2-Enoyl-OPC8-CoA. OPC8-CoA + FAD <=> trans-2-Enoyl-OPC8-CoA + FADH2 (R07888, EC 1.3.3.6). Catalysed by acyl-CoA oxidase: 136451611, 136453534, 136456815, 136456817, 136457722, 136485383, 136485456, 136497828, 136511727, 136513067, 136513405, 136516605, 136519604, 136520161, 136526708, 136527706, 136534994, 136534998, 136544211.
(7) trans-2-Enoyl-OPC8-CoA => 3-Oxo-OPC8-CoA. 3-Hydroxy-OPC8-CoA <=> trans-2-Enoyl-OPC8-CoA + H2O (R07889, EC 4.2.1.17). Catalysed by enoyl-CoA hydratase/3-hydroxyacyl-CoA dehydrogenase: 136449960, 136452145, 136466989, 136467006, 136476157, 136512412, 136512435, 136516534. Alternatively: 3-Hydroxy-OPC8-CoA + NAD+ <=> 3-Oxo-OPC8-CoA + NADH + H+ (R07890, EC 1.1.1.211, 1.1.1.35). Catalysed by enoyl-CoA hydratase/3-hydroxyacyl-CoA dehydrogenase: 136449960, 136452145, 136466989, 136467006, 136476157, 136512412, 136512435, 136516534.
(8) 3-Oxo-OPC8-CoA => OPC6-CoA. OPC6-CoA + Acetyl-CoA <=> CoA + 3-Oxo-OPC8-CoA (R07891, EC 2.3.1.16). Catalysed by acetyl-CoA acyltransferase 1: 136464777, 136464849, 136478362, 136488096, 136521065, 136538998.
(9) OPC6-CoA => trans-2-Enoyl-OPC6-CoA. OPC6-CoA + FAD <=> trans-2-Enoyl-OPC6-CoA + FADH2 (R07892, EC 1.3.3.6). Catalysed by acyl-CoA oxidase: 136451611, 136453534, 136456815, 136456817, 136457722, 136485383, 136485456, 136497828, 136511727, 136513067, 136513405, 136516605, 136519604, 136520161, 136526708, 136527706, 136534994, 136534998, 136544211.
(10) trans-2-Enoyl-OPC6-CoA => 3-Oxo-OPC6-CoA. 3-Hydroxy-OPC6-CoA <=> trans-2-Enoyl-OPC6-CoA + H2O (R07893, EC 4.2.1.17). Catalysed by enoyl-CoA hydratase/3-hydroxyacyl-CoA dehydrogenase: 136449960, 136452145, 136466989, 136467006, 136476157, 136512412, 136512435, 136516534. Alternatively: 3-Hydroxy-OPC6-CoA + NAD+ <=> 3-Oxo-OPC6-CoA + NADH + H+ (R07894, EC 1.1.1.211, 1.1.1.35). Catalysed by enoyl-CoA hydratase/3-hydroxyacyl-CoA dehydrogenase: 136449960, 136452145, 136466989, 136467006, 136476157, 136512412, 136512435, 136516534.
(11) 3-Oxo-OPC6-CoA => OPC4-CoA. OPC4-CoA + Acetyl-CoA <=> CoA + 3-Oxo-OPC6-CoA (R07895, EC 2.3.1.16). Catalysed by acetyl-CoA acyltransferase 1: 136464777, 136464849, 136478362, 136488096, 136521065, 136538998.
(12) OPC4-CoA => trans-2-Enoyl-OPC4-CoA. OPC4-CoA + FAD <=> trans-2-Enoyl-OPC4-CoA + FADH2 (R07896, EC 1.3.3.6). Catalysed by acyl-CoA oxidase: 136451611, 136453534, 136456815, 136456817, 136457722, 136485383, 136485456, 136497828, 136511727, 136513067, 136513405, 136516605, 136519604, 136520161, 136526708, 136527706, 136534994, 136534998, 136544211.
(13) trans-2-Enoyl-OPC4-CoA => 3-Oxo-OPC4-CoA. 3-Hydroxy-OPC4-CoA <=> trans-2-Enoyl-OPC4-CoA + H2O (R07897, EC 4.2.1.17). Catalysed by enoyl-CoA hydratase/3-hydroxyacyl-CoA dehydrogenase: 136449960, 136452145, 136466989, 136467006, 136476157, 136512412, 136512435, 136516534. Alternatively: 3-Hydroxy-OPC4-CoA + NAD+ <=> 3-Oxo-OPC4-CoA + NADH + H+ (R07898, EC 1.1.1.211, 1.1.1.35). Catalysed by enoyl-CoA hydratase/3-hydroxyacyl-CoA dehydrogenase: 136449960, 136452145, 136466989, 136467006, 136476157, 136512412, 136512435, 136516534.
(14) 3-Oxo-OPC4-CoA => (+)-7-Isojasmonic acid CoA. (+)-7-Isojasmonic acid CoA + Acetyl-CoA <=> CoA + 3-Oxo-OPC4-CoA (R07899, EC 2.3.1.16). Catalysed by acetyl-CoA acyltransferase 1: 136464777, 136464849, 136478362, 136488096, 136521065, 136538998.
(15) (+)-7-Isojasmonic acid CoA => (+)-7-Isojasmonic acid. Reaction R07902. No gene is listed for this step.

Further reactions
- (9Z,12Z,15Z)-Octadecatrienoic acid => 9(S)-HPOT. (9Z,12Z,15Z)-Octadecatrienoic acid + Oxygen <=> 9(S)-HPOT (R07864, EC 1.13.11.12). Catalysed by lipoxygenase: 136466784, 136475962, 136490634, 136495471, 136501290, 136506442, 136508214, 136551856.
- 9(S)-HPOT => 9,10-EOT. 9(S)-HPOT <=> 9,10-EOT + H2O (R07865, EC 4.2.1.92). Catalysed by hydroperoxide dehydratase: 136463038, 136463039, 136471388, 136476936, 136477427, 136503544, 136503763, 136533849, 136535210, 136537962, 136538018.
- 9(S)-HPOT => 3,6-Nonadienal + 9-Oxononanoic acid. 9(S)-HPOT <=> 9-Oxononanoic acid + 3,6-Nonadienal (R07868). Catalysed by hydroperoxide lyase: 136462383.
- 13(S)-HPOT => 3-Hexenal + 12-Oxo-9(Z)-dodecenoic acid. 13(S)-HPOT <=> 12-Oxo-9(Z)-dodecenoic acid + 3-Hexenal (R07870). Catalysed by hydroperoxide lyase: 136462383.
- 3-Hexenal => 3-Hexenol. 3-Hexenal + NADH + H+ <=> 3-Hexenol + NAD+ (R10783, EC 1.1.1.1). Catalysed by alcohol dehydrogenase class-P: 136456847, 136467389, 136481892, 136481971, 136484822, 136486693, 136518921, 136538408, 136538417, 136538432.
- 9-Hydroxy-12-oxo-10(E),15(Z)-octadecadienoic acid => 9-Hydroxy-12-oxo-15(Z)-octadecenoic acid. 9-Hydroxy-12-oxo-10(E),15(Z)-octadecadienoic acid + NADPH + H+ <=> 9-Hydroxy-12-oxo-15(Z)-octadecenoic acid + NADP+ (R12141, EC 1.3.1.-). Catalysed by chloroplastic oxoene reductase: 136533313, 136542123.
- Phosphatidylcholine => (9Z,12Z,15Z)-Octadecatrienoic acid. Phosphatidylcholine + H2O <=> 1-Acyl-sn-glycero-3-phosphocholine + (9Z,12Z,15Z)-Octadecatrienoic acid (R07859, EC 3.1.1.4). Catalysed by secretory phospholipase A2: 136474822, 136475145, 136538367; TAG lipase / steryl ester hydrolase / phospholipase A2 / LPA acyltransferase: 136450474, 136450596, 136459058.
- Phosphatidylcholine => (9Z,12Z,15Z)-Octadecatrienoic acid. Phosphatidylcholine + H2O <=> 2-Acyl-sn-glycero-3-phosphocholine + (9Z,12Z,15Z)-Octadecatrienoic acid (R07860, EC 3.1.1.32). Catalysed by phospholipase A1: 136479371, 136488036; phospholipase A1: 136497547, 136542145, 136550008.

Modules complete in this genome
- Jasmonic acid biosynthesis (M00113)
